Drug metabolism in Ruminococcus flavefaciens FD 1 (part 1 of 2)
Subsystem of AGORA2 Ruminococcus flavefaciens FD 1, a genome-scale metabolic model of Ruminococcus flavefaciens FD 1, version 2.01. It holds 175 reactions and 5 genes.

1. 1-hydroxy S-ibuprofen beta-glucuronidase  extracellular (1HIBUP_S_GLCAASEe)
   1-hydroxy S-ibuprofen-glucuronide + H2O -> 1-hydroxy S-ibuprofen + D-glucuronate + H+  (extracellular space)
   Genes: 641112.4.779_55.peg

2. 1-OH-midazolam-glucuronide beta-glucuronidase  extracellular (1HMDGLUC_GLCAASEe)
   1-OH-midazolam-glucuronide + H2O -> 1-OH-midazolam + D-glucuronate  (extracellular space)
   Genes: 641112.4.779_55.peg

3. 2-hydroxy-atorvastatin-acyl-glucuronide beta-glucuronidase  extracellular (2HATVACIDGLUC_GLCAASEe)
   2-hydroxy-atorvastatin-acyl-glucuronide + H2O -> 2-hydroxy-atorvastatin-acid / ortho-hydroxy-atorvastatin acid + D-glucuronate + H+  (extracellular space)
   Genes: 641112.4.779_55.peg

4. 2-hydroxy-atorvastatin-lactone-glucuronide beta-glucuronidase  extracellular (2HATVLACGLUC_GLCAASEe)
   2-hydroxy-atorvastatin-lactone-glucuronide + H2O -> 2-hydroxy-atorvastatin-lactone / ortho-hydroxy-atorvastatin lactone + D-glucuronate  (extracellular space)
   Genes: 641112.4.779_55.peg

5. 2-hydroxy-S-ibuprofen beta-glucuronidase  extracellular (2HIBUP_S_GLCAASEe)
   2-hydroxy S-ibuprofen-glucuronide + H2O -> 2-hydroxy-S-ibuprofen + D-glucuronate + H+  (extracellular space)
   Genes: 641112.4.779_55.peg

6. 2-Hydroxy Carbamazepine Glucuronide beta-glucuronidase  extracellular (2OH_CBZ_GLC_GLCAASEe)
   2-Hydroxy Carbamazepine Glucuronide + H2O -> 2-Hydroxycarbamazepine + D-glucuronate  (extracellular space)
   Genes: 641112.4.779_55.peg

7. 2-Hydroxymetronidazole Glucuronide beta-glucuronidase  extracellular (2OH_MTZ_GLC_GLCAASEe)
   2-Hydroxymetronidazole Glucuronide + H2O -> 2-Hydroxymetronidazole + D-glucuronate  (extracellular space)
   Genes: 641112.4.779_55.peg

8. 3-hydroxy S-ibuprofen beta-glucuronidase  extracellular (3HIBUP_S_GLCAASEe)
   3-hydroxy S-ibuprofen-glucuronide + H2O -> 3-hydroxy S-ibuprofen + D-glucuronate + H+  (extracellular space)
   Genes: 641112.4.779_55.peg

9. 3-Hydroxy Carbamazepine Glucuronide beta-glucuronidase  extracellular (3OH_CBZ_GLC_GLCAASEe)
   3-Hydroxy Carbamazepine Glucuronide + H2O -> 3-Hydroxycarbamazepine + D-glucuronate  (extracellular space)
   Genes: 641112.4.779_55.peg

10. 3-Hydroxydesloratadine Glucuronide beta-glucuronidase  extracellular (3OH_DLOR_GLC_GLCAASEe)
   3-Hydroxydesloratadine Glucuronide + H2O -> 3-Hydroxydesloratadine + D-glucuronate  (extracellular space)
   Genes: 641112.4.779_55.peg

11. 3-Hydroxy N-Desethylamiodarone Glucuronide (3-Hydroxy_MDEA_Glc) (M15) beta-glucuronidase  extracellular (3OH_MDEA_GLC_GLCAASEe)
   3-Hydroxy N-Desethylamiodarone Glucuronide (3-Hydroxy_MDEA_Glc) (M15) + H2O -> 3-Hydroxy N-Desethylamiodarone (3-Hydroxy_MDEA) (M8) + D-glucuronate  (extracellular space)
   Genes: 641112.4.779_55.peg

12. 3-Hydroxymorphinan O-Glucuronide beta-glucuronidase  extracellular (3OH_MXN_GLC_GLCAASEe)
   3-Hydroxymorphinan O-Glucuronide + H2O -> 3-Hydroxymorphinan + D-glucuronate  (extracellular space)
   Genes: 641112.4.779_55.peg

13. 4-Dehydroxytempol 1-O-Glucuronide beta-glucuronidase  extracellular (4DH_TPNO_1GLC_GLCAASEe)
   4-Dehydroxytempol 1-O-Glucuronide + H2O -> 4-Dehydroxytempol + D-glucuronate + H+  (extracellular space)
   Genes: 641112.4.779_55.peg

14. 4-OH-midazolam-glucuronide beta-glucuronidase  extracellular (4HMDGLUC_GLCAASEe)
   4-OH-midazolam-glucuronide + H2O -> 4-OH-midazolam + D-glucuronate  (extracellular space)
   Genes: 641112.4.779_55.peg

15. 4-Hydroxydiclofenac Glucuronide beta-glucuronidase  extracellular (4OH_DCF_GLC_GLCAASEe)
   4-Hydroxydiclofenac Glucuronide + H2O -> 4-Hydroxydiclofenac + D-glucuronate + H+  (extracellular space)
   Genes: 641112.4.779_55.peg

16. 4-Hydroxybenzyl Ketoprofen Glucuronide beta-glucuronidase  extracellular (4OH_KP_GLC_GLCAASEe)
   4-Hydroxybenzyl Ketoprofen Glucuronide + H2O -> 4-Hydroxybenzyl Ketoprofen + D-glucuronate + H+  (extracellular space)
   Genes: 641112.4.779_55.peg

17. 4-Hydroxy Levamisole Glucuronide beta-glucuronidase  extracellular (4OH_LEVOLE_GLC_GLCAASEe)
   4-Hydroxy Levamisole Glucuronide + H2O -> 4-Hydroxy Levamisole (M1) + D-glucuronate  (extracellular space)
   Genes: 641112.4.779_55.peg

18. 4-Hydroxymethamphetamine Glucuronide beta-glucuronidase  extracellular (4OH_METH_GLC_GLCAASEe)
   4-Hydroxymethamphetamine Glucuronide + H2O -> 4-Hydroxymethamphetamine + D-glucuronate + H+  (extracellular space)
   Genes: 641112.4.779_55.peg

19. 4-Hydroxypropranolol Glucuronide beta-glucuronidase  extracellular (4OH_PROPL_GLC_GLCAASEe)
   4-Hydroxypropranolol Glucuronide + H2O -> 4-Hydroxypropanolol + D-glucuronate  (extracellular space)
   Genes: 641112.4.779_55.peg

20. 4-Hydroxy Triazolam Glucuronide beta-glucuronidase  extracellular (4OH_TRZ_GLC_GLCAASEe)
   4-Hydroxy Triazolam Glucuronide + H2O -> 4-Hydroxytriazolam + D-glucuronate  (extracellular space)
   Genes: 641112.4.779_55.peg

21. 4-Hydroxyvoriconazole Glucuronide beta-glucuronidase  extracellular (4OH_VCZ_GLC_GLCAASEe)
   4-Hydroxyvoriconazole Glucuronide + H2O -> 4-Hydroxyvoriconazole + D-glucuronate + H+  (extracellular space)
   Genes: 641112.4.779_55.peg

22. 5-hydroxy-fluvastatin-glucuronide beta-glucuronidase  extracellular (5OHFVSGLU_GLCAASEe)
   5-hydroxy-fluvastatin-glucuronide + H2O -> 5-hydroxy-fluvastatin + D-glucuronate  (extracellular space)
   Genes: 641112.4.779_55.peg

23. 5-Hydroxy-Sulfapyridine-O-Glucuronide beta-glucuronidase  extracellular (5OH_SULFP_GLC_GLCAASEe)
   5-Hydroxy-Sulfapyridine-O-Glucuronide + H2O -> 5-Hydroxy-Sulfapyridine + D-glucuronate + H+  (extracellular space)
   Genes: 641112.4.779_55.peg

24. 6-beta-OH-gliclazide-glucuronide beta-glucuronidase  extracellular (6BHGLZGLC_GLCAASEe)
   6-beta-OH-gliclazide-glucuronide + H2O -> 6-beta-OH-gliclazide + D-glucuronate  (extracellular space)
   Genes: 641112.4.779_55.peg

25. 6-hydroxy-fluvastatin-glucuronide beta-glucuronidase  extracellular (6OHFVSGLU_GLCAASEe)
   6-hydroxy-fluvastatin-glucuronide + H2O -> 6-hydroxy-fluvastatin + D-glucuronate  (extracellular space)
   Genes: 641112.4.779_55.peg

26. 7-beta-OH-gliclazide beta-glucuronidase  extracellular (7BHGLZ_GLCAASEe)
   7-beta-OH-gliclazide-glucuronide + H2O -> 7-beta-OH-gliclazide + D-glucuronate  (extracellular space)
   Genes: 641112.4.779_55.peg

27. 7-hydroxy-Efavirenz Glucuronide beta-glucuronidase  extracellular (7OH_EFV_GLC_GLCAASEe)
   7-hydroxy-Efavirenz Glucuronide + H2O -> 7-hydroxy-Efavirenz + D-glucuronate + H+  (extracellular space)
   Genes: 641112.4.779_55.peg

28. 8 14-Dihydroxyefavirenz Glucuronide beta-glucuronidase  extracellular (814DIOH_EFV_GLC_GLCAASEe)
   8,14-Dihydroxyefavirenz Glucuronide + H2O -> 8,14-Dihydroxyefavirenz + D-glucuronate + H+  (extracellular space)
   Genes: 641112.4.779_55.peg

29. 8-hydroxy-Efavirenz Glucuronide beta-glucuronidase  extracellular (8OH_EFV_GLC_GLCAASEe)
   8-hydroxy-Efavirenz Glucuronide + H2O -> 8-hydroxy-Efavirenz + D-glucuronate + H+  (extracellular space)
   Genes: 641112.4.779_55.peg

30. Acetaminophen glucuronide beta-glucuronidase  extracellular (ACMPGLU_GLCAASEe)
   Acetaminophen glucuronide + H2O -> acetaminophen/ paracetamol + D-glucuronate  (extracellular space)
   Genes: 641112.4.779_55.peg

31. Acetaminophen Glucuronide beta-glucuronidase  extracellular (ACMP_GLC_GLCAASEe)
   Acetaminophen Glucuronide + H2O -> acetaminophen/ paracetamol + D-glucuronate  (extracellular space)
   Genes: 641112.4.779_55.peg

32. Acetyl 4-Aminobenzoylglycine Glucuronide beta-glucuronidase  extracellular (AC_AMN_B_GLY_GLC_GLCAASEe)
   Acetyl 4-Aminobenzoylglycine Glucuronide + H2O -> Acetyl 4-Aminobenzoylglycine + D-glucuronate  (extracellular space)
   Genes: 641112.4.779_55.peg

33. 4-Hydroxyalprazolam Glucuronide beta-glucuronidase  extracellular (ALPZ_4OH_GLC_GLCAASEe)
   4-Hydroxyalprazolam Glucuronide + H2O -> 4-Hydroxyalprazolam + D-glucuronate  (extracellular space)
   Genes: 641112.4.779_55.peg

34. Alpha-Hydroxyalprazolam Glucuronide beta-glucuronidase  extracellular (ALPZ_AOH_GLC_GLCAASEe)
   Alpha-Hydroxyalprazolam Glucuronide + H2O -> Alpha-Hydroxyalprazolam + D-glucuronate  (extracellular space)
   Genes: 641112.4.779_55.peg

35. Desmethylalfentanil Glucuronide (AM14 Glucuronide) beta-glucuronidase  extracellular (AM14_GLC_GLCAASEe)
   Desmethylalfentanil Glucuronide (AM14 Glucuronide) + H2O -> Desmethylalfentanil (AM14) + D-glucuronate + H+  (extracellular space)
   Genes: 641112.4.779_55.peg

36. AM1c-glucuronide (cyclosporine) beta-glucuronidase  extracellular (AM1CGLC_GLCAASEe)
   AM1c-glucuronide (cyclosporine) + H2O -> AM1c (cyclosporine) + D-glucuronate  (extracellular space)
   Genes: 641112.4.779_55.peg

37. N-(4-Hydroxyphenyl)Propanamide Glucuronide (AM5 Glucuronide) beta-glucuronidase  extracellular (AM5_GLC_GLCAASEe)
   N-(4-Hydroxyphenyl)Propanamide Glucuronide (AM5 Glucuronide) + H2O -> N-(4-Hydroxyphenyl)Propanamide (AM5) + D-glucuronate + H+  (extracellular space)
   Genes: 641112.4.779_55.peg

38. Desmethylnoralfentanil Glucuronide (AM6 Glucuronide) beta-glucuronidase  extracellular (AM6_GLC_GLCAASEe)
   Desmethylnoralfentanil Glucuronide (AM6 Glucuronide) + H2O -> Desmethylnoralfentanil (AM6) + D-glucuronate + H+  (extracellular space)
   Genes: 641112.4.779_55.peg

39. Carboxylamiodarone Glucuronide (M19) beta-glucuronidase  extracellular (AMIO_C_GLC_GLCAASEe)
   Carboxylamiodarone Glucuronide (M19) + H2O -> Carboxylamiodarone (M12) + D-glucuronate + H+  (extracellular space)
   Genes: 641112.4.779_55.peg

40. Amiodarone Glucuronide (M16) beta-glucuronidase  extracellular (AMIO_GLC_GLCAASEe)
   Amiodarone Glucuronide (M16) + H2O -> Amiodarone + D-glucuronate + H+  (extracellular space)
   Genes: 641112.4.779_55.peg

41. Amantadine M6 Glucuronide beta-glucuronidase  extracellular (AMNTD_M6_GLC_GLCAASEe)
   Amantadine M6 Glucuronide + H2O -> Oxidation Product Of M3 M6 + D-glucuronate  (extracellular space)
   Genes: 641112.4.779_55.peg

42. 4-Aminobenzoylglycine Glucuronide beta-glucuronidase  extracellular (AMN_B_GLY_GLC_GLCAASEe)
   4-Aminobenzoylglycine Glucuronide + H2O -> 4-Aminobenzoylglycine + D-glucuronate  (extracellular space)
   Genes: 641112.4.779_55.peg

43. atorvastatin-acyl-glucuronide / G2 beta-glucuronidase  extracellular (ATVACYLGLUC_GLCAASEe)
   atorvastatin-acyl-glucuronide / G2 -> atorvastatin-lactone + D-glucuronate  (extracellular space)
   Genes: 641112.4.779_55.peg

44. atorvastatin-ether-glucuronide -G1 beta-glucuronidase  extracellular (ATVETHGLUC_GLCAASEe)
   atorvastatin-ether-glucuronide -G1 + 2 H2O -> atorvastatin-acid + 2 D-glucuronate  (extracellular space)
   Genes: 641112.4.779_55.peg

45. atorvastatin-lactone-ether-glucuronide / G3 beta-glucuronidase  extracellular (ATVLACGLUC_GLCAASEe)
   atorvastatin-lactone-ether-glucuronide / G3 + H2O -> atorvastatin-lactone + D-glucuronate  (extracellular space)
   Genes: 641112.4.779_55.peg

46. Bis-(P-Hydroxy-Phenyl)-Pyridyl-2-Methane Glucuronide beta-glucuronidase  extracellular (BHPM_GLC_GLCAASEe)
   Bis-(P-Hydroxy-Phenyl)-Pyridyl-2-Methane Glucuronide + H2O -> (Bis-(P-Hydroxyphenyl)-Pyridyl-2-Methane + D-glucuronate + H+  (extracellular space)
   Genes: 641112.4.779_55.peg

47. BILR M10 beta-glucuronidase  extracellular (BILR_M10_GLCAASEe)
   BILR M10 + H2O -> BILR 355 + D-glucuronate + H+  (extracellular space)
   Genes: 641112.4.779_55.peg

48. BILR M12 beta-glucuronidase  extracellular (BILR_M12_GLCAASEe)
   BILR M12 + H2O -> BILR M7 + D-glucuronate + H+  (extracellular space)
   Genes: 641112.4.779_55.peg

49. BILR M15 beta-glucuronidase  extracellular (BILR_M15_GLCAASEe)
   BILR M15 + H2O -> BILR M14 + D-glucuronate + H+  (extracellular space)
   Genes: 641112.4.779_55.peg

50. BILR M16 beta-glucuronidase  extracellular (BILR_M16_GLCAASEe)
   BILR M16 + H2O -> BILR 355 + D-glucuronate + H+  (extracellular space)
   Genes: 641112.4.779_55.peg

51. Bosentan Glucuronide beta-glucuronidase  extracellular (BSN_GLC_GLCAASEe)
   Bosentan Glucuronide + H2O -> Bosentan + D-glucuronate + H+  (extracellular space)
   Genes: 641112.4.779_55.peg

52. Benzoic acid glucuronide beta-glucuronidase  extracellular (BZ_GLC_GLCAASEe)
   Benzoic Acid Glucuronide + H2O -> benzoate + D-glucuronate + H+  (extracellular space)
   Genes: 641112.4.779_55.peg

53. Chloramphenicol Microbiota nitroreduction (CAP_NR)
   Chloramphenicol + H+ + NADPH <-> H2O + NADP+ + Nitrosochloramphenicol  (cytosol)
   Genes: 641112.4.3597.peg

54. S-carboxy ibuprofen beta-glucuronidase  extracellular (CARIBUP_S_GLCAASEe)
   S-carboxy ibuprofen glucuronide + H2O -> S-carboxy ibuprofen + D-glucuronate + H+  (extracellular space)
   Genes: 641112.4.779_55.peg

55. Carbamazepine Glucuronide beta-glucuronidase  extracellular (CBZ_GLC_GLCAASEe)
   Carbamazepine Glucuronide + H2O -> Carbamazepine + D-glucuronate  (extracellular space)
   Genes: 641112.4.779_55.peg

56. CD6168 Glucuronide beta-glucuronidase  extracellular (CD6168_GLC_GLCAASEe)
   CD6168 Glucuronide + H2O -> CD6168 + D-glucuronate + 2 H+  (extracellular space)
   Genes: 641112.4.779_55.peg

57. Chloramphenicol 3-Glucuronide beta-glucuronidase  extracellular (CHLPHNCL_GLC_GLCAASEe)
   Chloramphenicol 3-Glucuronide + H2O -> Chloramphenicol + D-glucuronate  (extracellular space)
   Genes: 641112.4.779_55.peg

58. Carboxycelecoxib Glucuronide beta-glucuronidase  extracellular (CLCXB_C_GLC_GLCAASEe)
   Carboxycelecoxib Glucuronide + H2O -> Carboxycelecoxib + D-glucuronate + H+  (extracellular space)
   Genes: 641112.4.779_55.peg

59. Celecoxib Glucuronide beta-glucuronidase  extracellular (CLCXB_GLC_GLCAASEe)
   Celecoxib Glucuronide + H2O -> Celecoxib + D-glucuronate  (extracellular space)
   Genes: 641112.4.779_55.peg

60. Clopidogrel Acyl-Beta-D-Glucuronide beta-glucuronidase  extracellular (CLOBI_GLC_GLCAASEe)
   Clopidogrel Acyl-Beta-D-Glucuronide + H2O -> Clopidogrel Carboxylic Acid + D-glucuronate  (extracellular space)
   Genes: 641112.4.779_55.peg

61. cerivastatin-M1-glucuronide beta-glucuronidase  extracellular (CVM1GLUC_GLCAASEe)
   cerivastatin-M1-glucuronide + H2O -> cerivastatin-M1 + D-glucuronate  (extracellular space)
   Genes: 641112.4.779_55.peg

62. cerivastatin-M23-glucuronide beta-glucuronidase  extracellular (CVM23GLUC_GLCAASEe)
   cerivastatin-M23-glucuronide + H2O -> cerivastatin-M23 + D-glucuronate  (extracellular space)
   Genes: 641112.4.779_55.peg

63. Clonazepam Microbiota nitroreduction (CZP_NR)
   Clonazepam + 3 H+ + 3 NADPH <-> 7-Aminoclonazepam + 2 H2O + 3 NADP+  (cytosol)
   Genes: 641112.4.3597.peg

64. Deaminated Amiodarone Glucuronide (M14) beta-glucuronidase  extracellular (DAA_GLC_GLCAASEe)
   Deaminated Amiodarone Glucuronide (M14) + H2O -> Deaminated Amiodarone (M5) + D-glucuronate  (extracellular space)
   Genes: 641112.4.779_55.peg

65. Diclofenac Acyl Glucuronide beta-glucuronidase  extracellular (DCF_GLC_GLCAASEe)
   Diclofenac Acyl Glucuronide + H2O -> Diclofenac + D-glucuronate + H+  (extracellular space)
   Genes: 641112.4.779_55.peg

66. Di-N-Desethylamiodarone Glucuronide Conjugate (DDEA_Glc) beta-glucuronidase  extracellular (DDEA_GLC_GLCAASEe)
   Di-N-Desethylamiodarone Glucuronide Conjugate (DDEA_Glc) + H2O -> Di-N-Desethylamiodarone (DDEA) + D-glucuronate  (extracellular space)
   Genes: 641112.4.779_55.peg

67. Desmethylastemozole Glucuronide beta-glucuronidase  extracellular (DES_ASTZL_GLC_GLCAASEe)
   Desmethylastemozole Glucuronide + H2O -> Desmethylastemizole + D-glucuronate  (extracellular space)
   Genes: 641112.4.779_55.peg

68. Cytidine Deaminase (Gemcitabine) (DFDCYTDD)
   Gemcitabine + H2O + H+ -> 2,2-Difluorodeoxyuridine + Ammonium  (cytosol)
   Genes: 641112.4.2494.peg or 641112.4.3281.peg

69. Digoxin 16-Glucuronide beta-glucuronidase  extracellular (DIGOXIN_GLC_GLCAASEe)
   Digoxin 16-Glucuronide + H2O -> Digoxin + D-glucuronate + H+  (extracellular space)
   Genes: 641112.4.779_55.peg

70. Deleobuvir Glucuronide beta-glucuronidase  extracellular (DLB_GLC_GLCAASEe)
   Deleobuvir Glucuronide + H2O -> Deleobuvir + D-glucuronate + 2 H+  (extracellular space)
   Genes: 641112.4.779_55.peg

71. Donepezil Metabolite M11 beta-glucuronidase  extracellular (DNPZ_M11_GLCAASEe)
   Donepezil Metabolite M11 + H2O -> 6-O-Desmethyldonepezil + D-glucuronate  (extracellular space)
   Genes: 641112.4.779_55.peg

72. Donepezil Metabolite M12 beta-glucuronidase  extracellular (DNPZ_M12_GLCAASEe)
   Donepezil Metabolite M12 + H2O -> 5-O-Desmethyl Donepezil + D-glucuronate  (extracellular space)
   Genes: 641112.4.779_55.peg

73. Donepezil Metabolite M13 beta-glucuronidase  extracellular (DNPZ_M13_GLCAASEe)
   Donepezil Metabolite M13 + H2O -> Donepezil Metabolite M9 + D-glucuronate  (extracellular space)
   Genes: 641112.4.779_55.peg

74. Donepezil Metabolite M14 beta-glucuronidase  extracellular (DNPZ_M14_GLCAASEe)
   Donepezil Metabolite M14 + H2O -> Donepezil Metabolite M9 + D-glucuronate  (extracellular space)
   Genes: 641112.4.779_55.peg

75. Etravarine Dihydroxylated Glucuronide beta-glucuronidase  extracellular (DOH_ETR_GLC_GLCAASEe)
   Etravarine Dihydroxylated Glucuronide + H2O -> Etravarine Dihydroxylated (M4, M5, M6) + D-glucuronate + H+  (extracellular space)
   Genes: 641112.4.779_55.peg

76. Dihydroxyvoriconazole Glucuronide beta-glucuronidase  extracellular (DOH_VCZ_GLC_GLCAASEe)
   Dihydroxyvoriconazole Glucuronide + H2O -> Dihydroxyvoriconazole + D-glucuronate + H+  (extracellular space)
   Genes: 641112.4.779_55.peg

77. Dextrorphan O-Glucuronide beta-glucuronidase  extracellular (DXO_GLC_GLCAASEe)
   Dextrorphan O-Glucuronide + H2O -> Dextrorphan + D-glucuronate + H+  (extracellular space)
   Genes: 641112.4.779_55.peg

78. Efavirenz Glucuronide beta-glucuronidase  extracellular (EFV_GLC_GLCAASEe)
   Efavirenz Glucuronide + H2O -> Efavirenz + D-glucuronate + H+  (extracellular space)
   Genes: 641112.4.779_55.peg

79. Eltrombopag Glucuronide (M2) beta-glucuronidase  extracellular (ELTR_GLC_GLCAASEe)
   Eltrombopag Glucuronide (M2) + H2O -> Eltrombopag + D-glucuronate + H+  (extracellular space)
   Genes: 641112.4.779_55.peg

80. Eltrombopag M4 (Glucuronide Conjugate) beta-glucuronidase  extracellular (ELTR_M4_GLCAASEe)
   Eltrombopag M4 (Glucuronide Conjugate) + H2O -> D-glucuronate + H+ + Sb_Y (Intermediate Of M4)  (extracellular space)
   Genes: 641112.4.779_55.peg

81. Estradiol-17-glucuronide beta-glucuronidase  extracellular (ESTRADIOLGLC_GLCAASEe)
   17beta-estradiol 3-glucosiduronic acid + H2O -> Estradiol c + D-glucuronate + H+  (extracellular space)
   Genes: 641112.4.779_55.peg

82. Estriol-16-glucuronide beta-glucuronidase  extracellular (ESTRIOLGLC_GLCAASEe)
   16-Glucuronide-estriol + H2O -> Estriol c + D-glucuronate + H+  (extracellular space)
   Genes: 641112.4.779_55.peg

83. Estrone-3-glucuronide beta-glucuronidase  extracellular (ESTRONEGLC_GLCAASEe)
   estrone 3-glucosiduronic acid + H2O -> Estrone cytosol + D-glucuronate + H+  (extracellular space)
   Genes: 641112.4.779_55.peg

84. Ezetimibe Glucuronide beta-glucuronidase  extracellular (EZTMB_GLC_GLCAASEe)
   Ezetimibe Glucuronide + H2O -> Ezetimibe + D-glucuronate  (extracellular space)
   Genes: 641112.4.779_55.peg

85. fluvstatin-glucuronide beta-glucuronidase  extracellular (FVSGLUC_GLCAASEe)
   fluvstatin-glucuronide + H2O -> fluvastatin + D-glucuronate  (extracellular space)
   Genes: 641112.4.779_55.peg

86. des-isopropyl-dihydro-fluvastatin-tetranor-glucuronide beta-glucuronidase  extracellular (FVSTETGLU_GLCAASEe)
   des-isopropyl-dihydro-fluvastatin-tetranor-glucuronide + H2O -> des-isopropyl-dihydro-fluvastatin-tetranor + D-glucuronate  (extracellular space)
   Genes: 641112.4.779_55.peg

87. B-Galactosidase (Lactulose), Extracellular (GALASE_LACTLe)
   H2O + Lactulose -> D-Fructose + D-Galactose  (extracellular space)
   Genes: 641112.4.724_8.peg

88. Galantamine Glucuronide beta-glucuronidase  extracellular (GLTMN_GLC_GLCAASEe)
   Galantamine Glucuronide + H2O -> D-glucuronate + Galantamine  (extracellular space)
   Genes: 641112.4.779_55.peg

89. Gemfibrozil 1-O-Beta-Glucuronide beta-glucuronidase  extracellular (GMFL_GLC_GLCAASEe)
   Gemfibrozil 1-O-Beta-Glucuronide + H2O -> D-glucuronate + Gemfibrozil + H+  (extracellular space)
   Genes: 641112.4.779_55.peg

90. M3 Glucuronide beta-glucuronidase  extracellular (GMFL_MIII_GLC_GLCAASEe)
   M3 Glucuronide + H2O -> D-glucuronate + Gemfibrozil M3 (Benzoic Acid Metabolite) + H+  (extracellular space)
   Genes: 641112.4.779_55.peg